EMBL GEMs Kineosphaera limosa NBRC 100340: Tyrosine metabolism
Organism: Kineosphaera limosa NBRC 100340
6 reactions and 4 genes.
The model file names no subsystems; reactions are grouped by the subsystem or pathway that their identifiers have in BiGG, VMH, KEGG or MetaCyc, so a group may be only a fragment of its pathway.

1. 4 Hydroxyphenylpyruvateoxygen oxidoreductase, EC 1.13.11.27
   3-(4-Hydroxyphenyl)pyruvate + O2 → CO2 + Homogentisate  (cytosol)
   Genes: WP_006590855.1

2. Homogentisateoxygen 1 2 oxidoreductase  decyclizing, EC 1.13.11.5
   O2 + Homogentisate → H+ + 4 Maleylacetoacetate  (cytosol)

3. Maleylacetoacetate isomerase, EC 5.2.1.2
   4 Maleylacetoacetate → 4 Fumarylacetoacetate  (cytosol)

4. Fumarylacetoacetase, EC 3.7.1.2
   H2O + 4 Fumarylacetoacetate → Acetoacetate + Fumarate + H+  (cytosol)
   Genes: WP_006594560.1

5. 5 carboxymethyl 2 hydroxymuconate delta isomerase, EC 5.3.3.10
   5-Carboxymethyl-2-hydroxymuconate → 5-Carboxy-2-oxohept-3-enedioate  (cytosol)

6. 2-hydroxyhepta-2,4-diene-1,7-dioate isomerase
   2-Hydroxyhepta-2-4-dienedioate ⇌ 2-Oxohept-3-ene-1,7-dioate  (cytosol)
   Genes: WP_006591917.1 or WP_006594118.1

Genes: WP_006590855.1, WP_006594560.1, WP_006591917.1, WP_006594118.1